Phospholipid metabolism in Bartonella birtlesii LL-WM9

Class: Lipid metabolism. Proteins placed by automatic annotation (unreviewed entries).

Member: acyl phosphate:glycerol-3-phosphate acyltransferase (EC 2.3.1.275). Genes: plsY (ME7_00692, J1IZ19)
  an acyl phosphate + sn-glycerol 3-phosphate = a 1-acyl-sn-glycero-3-phosphate + phosphate [RHEA:34075]
Member: phosphate acyltransferase (EC 2.3.1.274). Genes: plsX (ME7_00440, J0PY11)
  a fatty acyl-[ACP] + phosphate = an acyl phosphate + holo-[ACP] [RHEA:42292]
